A KEGG organism pathway
Organism: Okibacterium fritillariae MBRM-U4
Derived from the reference map by orthology, which does not show that the pathway is active here.
Only part of this genome's gene assignments is listed here.

## Reactions
L-Methionine => S-Adenosyl-L-methionine. Orthophosphate + Diphosphate + S-Adenosyl-L-methionine <=> ATP + L-Methionine + H2O (R00177, EC 2.5.1.6). Catalysed by S-adenosylmethionine synthetase: metK (ACUWEX_07795).

Name of this pathway: Biosynthesis of various plant secondary metabolites - Okibacterium fritillariae MBRM-U4
KEGG pathway ofr00999
Class: Metabolism > Biosynthesis of other secondary metabolites
